Streptomycin biosynthesis in Halobacterium sp. DL1
Subsystem of KBase model GCF_000230955.2, a genome-scale metabolic model of Halobacterium sp. DL1. It holds 6 reactions and 4 genes.
The model file names no subsystems; reactions are grouped by the subsystem or pathway that their identifiers have in BiGG, VMH, KEGG or MetaCyc, so a group may be only a fragment of its pathway.

reaction | equation | compartment | EC | gene rule | PMID
dTTP:alpha-D-glucose-1-phosphate thymidylyltransferase | Glucose-1-phosphate + TTP ⇌ PPi + dTDPglucose | cytosol | 2.7.7.24 | HALDL1_RS04360 and HALDL1_RS09140 | -
dTDPglucose 4,6-hydro-lyase | dTDPglucose → H2O + dTDP-4-oxo-6-deoxy-D-glucose | cytosol | 4.2.1.46 | - | -
dTDP-4-dehydro-6-deoxy-D-glucose 3,5-epimerase | dTDP-4-oxo-6-deoxy-D-glucose → dTDP-4-oxo-L-rhamnose | cytosol | 5.1.3.13 | - | -
dTDP-6-deoxy-L-mannose:NADP+ 4-oxidoreductase | NADPH + H+ + dTDP-4-oxo-L-rhamnose → NADP + dTDP-rhamnose | cytosol | 1.1.1.133 | - | -
1D-myo-Inositol 3-phosphate phosphohydrolase | H2O + Inositol 3-phosphate → Phosphate + L-Inositol | cytosol | 3.1.3.25 | HALDL1_RS12510 | -
ATP:D-glucose 6-phosphotransferase | ATP + D-Glucose ⇌ ADP + H+ + D-glucose-6-phosphate | cytosol | 2.7.1.1, 2.7.1.2 | HALDL1_RS06490 | -